Pathway: Carbon fixation pathways in prokaryotes - Candidatus Riesia sp. GBBU
KEGG pathway rig00720
Organism: Candidatus Riesia sp. GBBU (Prokaryotes > Bacteria > Enterobacteria > Riesia)
Projected from a reference pathway through KEGG orthologs, so not all of it need apply to this organism.
Only part of this genome's gene assignments is listed here.
Class: Metabolism > Energy metabolism

[Reactions]
Acetyl-CoA => Malonyl-CoA. ATP + Acetyl-CoA + HCO3- <=> ADP + Orthophosphate + Malonyl-CoA (R00742, EC 6.4.1.2). Catalysed by acetyl-CoA carboxylase carboxyl transferase subunit alpha: AOQ88_01215.
Acetyl-CoA <=> Acetyl phosphate. Acetyl-CoA + Orthophosphate <=> CoA + Acetyl phosphate (R00230, EC 2.3.1.8). Catalysed by phosphate acetyltransferase: AOQ88_01925.

[Modules complete in this genome]
Phosphate acetyltransferase-acetate kinase pathway, acetyl-CoA => acetate (M00579)
